L-leucine biosynthesis in Neisseria chenwenguii

Class: Amino-acid biosynthesis. Proteins placed by automatic annotation (unreviewed entries).

Sub-pathway: L-leucine from 3-methyl-2-oxobutanoate
Step 1 of 4: 2-isopropylmalate synthase (EC 2.3.3.13). Genes: leuA (BG910_10265, A0A220S3K3)
  3-methyl-2-oxobutanoate + acetyl-CoA + H2O = (2S)-2-isopropylmalate + CoA + H(+) [RHEA:21524]
Step 2 of 4: 3-isopropylmalate dehydratase (EC 4.2.1.33). Genes: leuD (BG910_10030, A0A220S3H1), leuC (BG910_10050, A0A220S3H3)
  (2R,3S)-3-isopropylmalate = (2S)-2-isopropylmalate [RHEA:32287]
Step 3 of 4: 3-isopropylmalate dehydrogenase (EC 1.1.1.85). Genes: leuB (BG910_10020, A0A220S3N5)
  (2R,3S)-3-isopropylmalate + NAD(+) = 4-methyl-2-oxopentanoate + CO2 + NADH [RHEA:32271]
Step 4 of 4: branched-chain-amino-acid transaminase (EC 2.6.1.42). Genes: BG910_08135 (A0A220S2K9)
  L-valine + 2-oxoglutarate = 3-methyl-2-oxobutanoate + L-glutamate [RHEA:24813]
  L-leucine + 2-oxoglutarate = 4-methyl-2-oxopentanoate + L-glutamate [RHEA:18321]
  L-isoleucine + 2-oxoglutarate = (S)-3-methyl-2-oxopentanoate + L-glutamate [RHEA:24801]
